Pathway: Phenylalanine metabolism - Azospirillum oryzae
KEGG pathway aoz00360
Organism: Azospirillum oryzae (Prokaryotes > Bacteria > Alphaproteobacteria > Azospirillum)
The steps and any description are KEGG's general ones. This genome's genes are matched to them by orthology.
Only part of this genome's gene assignments is listed here.
Class: Metabolism > Amino acid metabolism

Phenylacetate degradation, phenylaxetate => acetyl-CoA/succinyl-CoA (module M00878, partly present)
Step 1: Phenylacetic acid => Phenylacetyl-CoA. ATP + Phenylacetic acid + CoA <=> AMP + Diphosphate + Phenylacetyl-CoA (R02539, EC 6.2.1.30). Catalysed by phenylacetate-CoA ligase: paaF (HUE56_04035).
Step 2: Phenylacetyl-CoA => 2-(1,2-Epoxy-1,2-dihydrophenyl)acetyl-CoA. Phenylacetyl-CoA + Oxygen + NADPH + H+ <=> 2-(1,2-Epoxy-1,2-dihydrophenyl)acetyl-CoA + H2O + NADP+ (R09838, EC 1.14.13.149). Catalysed by ring-1,2-phenylacetyl-CoA epoxidase subunit PaaA: paaA (HUE56_04085); ring-1,2-phenylacetyl-CoA epoxidase subunit PaaB: paaB (HUE56_04080); ring-1,2-phenylacetyl-CoA epoxidase subunit PaaC: paaC (HUE56_04075); ring-1,2-phenylacetyl-CoA epoxidase subunit PaaD: paaJ (HUE56_04070); ring-1,2-phenylacetyl-CoA epoxidase subunit PaaE: paaK (HUE56_04065).
Step 3: 2-(1,2-Epoxy-1,2-dihydrophenyl)acetyl-CoA <=> 2-Oxepin-2(3H)-ylideneacetyl-CoA (R09837, EC 5.3.3.18). Catalysed by 2-(1,2-epoxy-1,2-dihydrophenyl)acetyl-CoA isomerase: HUE56_04055, HUE56_28335.
Step 4: 2-Oxepin-2(3H)-ylideneacetyl-CoA => 3-Oxo-5,6-dehydrosuberyl-CoA semialdehyde. Reaction R09836.
Step 5: 3-Oxo-5,6-dehydrosuberyl-CoA semialdehyde => 3-Oxo-5,6-dehydrosuberyl-CoA. Reaction R09820.
Step 6: 3-Oxo-5,6-dehydrosuberyl-CoA => 5-Carboxy-2-pentenoyl-CoA. 3-Oxo-5,6-dehydrosuberyl-CoA + CoA <=> 5-Carboxy-2-pentenoyl-CoA + Acetyl-CoA (R09839, EC 2.3.1.223). Catalysed by 2-(1,2-epoxy-1,2-dihydrophenyl)acetyl-CoA isomerase: HUE56_04055, HUE56_28335.
Step 7: 5-Carboxy-2-pentenoyl-CoA => (3S)-3-Hydroxyadipyl-CoA. 5-Carboxy-2-pentenoyl-CoA + H2O <=> (3S)-3-Hydroxyadipyl-CoA (R06942, EC 4.2.1.17). Catalysed by enoyl-CoA hydratase: HUE56_09420.
Step 8: (3S)-3-Hydroxyadipyl-CoA => 3-Oxoadipyl-CoA. (3S)-3-Hydroxyadipyl-CoA + NAD+ <=> 3-Oxoadipyl-CoA + NADH + H+ (R06941, EC 1.1.1.157). Catalysed by 3-hydroxybutyryl-CoA dehydrogenase: paaC (HUE56_04050), HUE56_08785, HUE56_23070, HUE56_23960.
Step 9: 3-Oxoadipyl-CoA => Succinyl-CoA. Reaction R00829.

Further reactions
* trans-3-Hydroxycinnamate => trans-2,3-Dihydroxycinnamate. trans-3-Hydroxycinnamate + Oxygen + NADH + H+ <=> trans-2,3-Dihydroxycinnamate + H2O + NAD+ (R06787, EC 1.14.13.127). Catalysed by 3-(3-hydroxy-phenyl)propionate hydroxylase: HUE56_12275.
* 2-Hydroxy-2,4-pentadienoate => 4-Hydroxy-2-oxopentanoate. 2-Hydroxy-2,4-pentadienoate + H2O <=> 4-Hydroxy-2-oxopentanoate (R02601, EC 4.2.1.80). Catalysed by 2-keto-4-pentenoate hydratase: HUE56_23380, HUE56_24145.
* 3-(3-Hydroxyphenyl)propanoic acid => 3-(2,3-Dihydroxyphenyl)propanoate. 3-(3-Hydroxyphenyl)propanoic acid + Oxygen + NADH + H+ <=> 3-(2,3-Dihydroxyphenyl)propanoate + H2O + NAD+ (R06786, EC 1.14.13.127). Catalysed by 3-(3-hydroxy-phenyl)propionate hydroxylase: HUE56_12275.
* Phenylacetyl-CoA => Phenylacetic acid. Phenylacetyl-CoA + H2O <=> Phenylacetic acid + CoA (R09840, EC 3.1.2.-). Catalysed by acyl-CoA thioesterase: paaI (HUE56_04045).
* Phenylpyruvate <=> L-Phenylalanine. L-Phenylalanine + 2-Oxoglutarate <=> Phenylpyruvate + L-Glutamate (R00694, EC 2.6.1.1, 2.6.1.57, 2.6.1.9). Catalysed by aspartate aminotransferase: HUE56_11215; histidinol-phosphate aminotransferase: HUE56_16560, HUE56_27555; aromatic-amino-acid transaminase: HUE56_28520.
* D-Phenylalanine => Phenylpyruvate. D-Phenylalanine + H2O + Quinone <=> Phenylpyruvate + Ammonia + Hydroquinone (R01374, EC 1.4.5.1). Catalysed by D-amino-acid dehydrogenase: HUE56_08540, HUE56_24265.
* Phenylpyruvate => 2-Hydroxyphenylacetate. Phenylpyruvate + Oxygen <=> 2-Hydroxyphenylacetate + CO2 (R01372, EC 1.13.11.27). Catalysed by 4-hydroxyphenylpyruvate dioxygenase: hppD (HUE56_04360).
* D-Phenylalanine <=> Phenylpyruvate. D-Phenylalanine + 2-Oxoglutarate <=> Phenylpyruvate + D-Glutamate (R01582, EC 2.6.1.21). Catalysed by D-alanine transaminase: HUE56_25445.
* 2-Phenylacetamide => Phenylacetic acid. 2-Phenylacetamide + H2O <=> Phenylacetic acid + Ammonia (R02540, EC 3.5.1.4). Catalysed by amidase: HUE56_02055, HUE56_07650, HUE56_28290.
